Organism: Leptospira saintgironsiae. Proteins placed by automatic annotation (unreviewed entries).

Sub-pathway: dimethylallyl diphosphate from (2E)-4-hydroxy-3-methylbutenyl diphosphate
Step 1 of 1: 4-hydroxy-3-methylbut-2-enyl diphosphate reductase (EC 1.17.7.4). Genes: ispH (CH362_09895, A0A2M9YDJ4)
  dimethylallyl diphosphate + 2 oxidized [2Fe-2S]-[ferredoxin] + H2O = (2E)-4-hydroxy-3-methylbut-2-enyl diphosphate + 2 reduced [2Fe-2S]-[ferredoxin] + 2 H(+) [RHEA:24825]
  isopentenyl diphosphate + 2 oxidized [2Fe-2S]-[ferredoxin] + H2O = (2E)-4-hydroxy-3-methylbut-2-enyl diphosphate + 2 reduced [2Fe-2S]-[ferredoxin] + 2 H(+) [RHEA:24488]

Pathway: dimethylallyl diphosphate biosynthesis (isoprenoid biosynthesis) in Leptospira saintgironsiae.
